# Protein modification > tyrosine sulfation

Organism: Panicum hallii
Source: MapMan bin assignment (PLAZA 5.0)

Protein modification > tyrosine sulfation > tyrosyl protein sulfotransferase (1):
Pahal.4G319500

Identifier: 18.6
Parent bin: Protein modification
Child terms with annotated genes: Protein modification > tyrosine sulfation > tyrosyl protein sulfotransferase (1)
